Paraburkholderia_fungorum_MAG_05_testmultiplegenomes (TheMEMOLab/SalmonMicrobialGenomeAtlas_SMGA): Propanoate metabolism
Organism: Paraburkholderia fungorum
8 reactions and 29 genes.

1. Acetoacetyl Coenzyme A:Acetate Coa-Transferase (AACOAT), EC 6.2.1.16
   Acetoacetate + ATP + Coenzyme A -> Acetoacetyl-CoA + AMP + Diphosphate  (cytosol)
   Genes: Paraburkholderia_fungorum_MAG_05__testmultiplegenomes.RAST.CDS.2969 or Paraburkholderia_fungorum_MAG_05__testmultiplegenomes.RAST.CDS.1755 or Paraburkholderia_fungorum_MAG_05__testmultiplegenomes.RAST.CDS.7843 or Paraburkholderia_fungorum_MAG_05__testmultiplegenomes.RAST.CDS.1509 or Paraburkholderia_fungorum_MAG_05__testmultiplegenomes.RAST.CDS.5075 or Paraburkholderia_fungorum_MAG_05__testmultiplegenomes.RAST.CDS.7603 or Paraburkholderia_fungorum_MAG_05__testmultiplegenomes.RAST.CDS.6967 or Paraburkholderia_fungorum_MAG_05__testmultiplegenomes.RAST.CDS.8162 or Paraburkholderia_fungorum_MAG_05__testmultiplegenomes.RAST.CDS.3462 or Paraburkholderia_fungorum_MAG_05__testmultiplegenomes.RAST.CDS.1863 or Paraburkholderia_fungorum_MAG_05__testmultiplegenomes.RAST.CDS.7730 or Paraburkholderia_fungorum_MAG_05__testmultiplegenomes.RAST.CDS.4880 or Paraburkholderia_fungorum_MAG_05__testmultiplegenomes.RAST.CDS.1464 or Paraburkholderia_fungorum_MAG_05__testmultiplegenomes.RAST.CDS.2780 or Paraburkholderia_fungorum_MAG_05__testmultiplegenomes.RAST.CDS.4015 or Paraburkholderia_fungorum_MAG_05__testmultiplegenomes.RAST.CDS.8158 or Paraburkholderia_fungorum_MAG_05__testmultiplegenomes.RAST.CDS.8168 or Paraburkholderia_fungorum_MAG_05__testmultiplegenomes.RAST.CDS.1680 or Paraburkholderia_fungorum_MAG_05__testmultiplegenomes.RAST.CDS.593

2. Acetate Coenzyme A Ligase (ADP-Forming) (ACCOAL), EC 6.2.1.13
   ATP + Coenzyme A + Propionate -> ADP + hydrogenphosphate + Propanoyl-CoA  (cytosol)
   Genes: Paraburkholderia_fungorum_MAG_05__testmultiplegenomes.RAST.CDS.2299

3. 2-Methylcitrate Synthase (MCITS), EC 2.3.3.5
   Water + Oxaloacetate + Propanoyl-CoA -> 2-methylcitrate(3-) + Coenzyme A + proton  (cytosol)
   Genes: Paraburkholderia_fungorum_MAG_05__testmultiplegenomes.RAST.CDS.9456 or Paraburkholderia_fungorum_MAG_05__testmultiplegenomes.RAST.CDS.3850 or Paraburkholderia_fungorum_MAG_05__testmultiplegenomes.RAST.CDS.2296 or Paraburkholderia_fungorum_MAG_05__testmultiplegenomes.RAST.CDS.2005

4. 2-methylcitrate dehydratase (MCITD), EC 4.2.1.79
   2-methylcitrate(3-) -> (Z)-but-2-ene-1,2,3-tricarboxylate + Water  (cytosol)
   Genes: Paraburkholderia_fungorum_MAG_05__testmultiplegenomes.RAST.CDS.3848

5. 2-Methylisocitrate Dehydratase (MICITDr), EC 4.2.1.99
   (Z)-but-2-ene-1,2,3-tricarboxylate + Water <-> (2S,3R)-3-hydroxybutane-1,2,3-tricarboxylate  (cytosol)
   Genes: Paraburkholderia_fungorum_MAG_05__testmultiplegenomes.RAST.CDS.3847

6. Phosphate acetyltransferase (PTA2), EC 2.3.1.222, 2.3.1.8
   hydrogenphosphate + Propanoyl-CoA -> Coenzyme A + Propanoyl phosphate  (cytosol)
   Genes: Paraburkholderia_fungorum_MAG_05__testmultiplegenomes.RAST.CDS.7862 or Paraburkholderia_fungorum_MAG_05__testmultiplegenomes.RAST.CDS.7834

7. Acetyl Coenzyme A Synthase (Propionate) (ACS2), EC 6.2.1.17
   ATP + Coenzyme A + Propionate -> AMP + Propanoyl-CoA + Diphosphate  (cytosol)
   Genes: Paraburkholderia_fungorum_MAG_05__testmultiplegenomes.RAST.CDS.2299

8. Methylmalonyl-CoA mutase (MMM2r)
   Succinyl-CoA <-> (R)-methylmalonyl-CoA(5-)  (cytosol)
   Genes: Paraburkholderia_fungorum_MAG_05__testmultiplegenomes.RAST.CDS.9737